EMBL GEMs Fluoribacter dumoffii NY 23: Fatty acid activation
Organism: Fluoribacter dumoffii NY 23
6 reactions and 3 genes.
The model file names no subsystems; reactions are grouped by the subsystem or pathway that their identifiers have in BiGG, VMH, KEGG or MetaCyc, so a group may be only a fragment of its pathway.

reaction | equation | compartment | EC | gene rule | PMID
FACOAL160: Fatty acid  CoA ligase  hexadecanoate | ATP + CoA + Hexadecanoate (n-C16:0) -> AMP + Palmitoyl-CoA (n-C16:0CoA) + Diphosphate | cytosol | 6.2.1.3 | KYQ_RS08145 or KYQ_RS12130 or KYQ_RS01385 | -
FACOAL161: Fatty acid  CoA ligase  hexadecenoate | ATP + CoA + Hexadecenoate (n-C16:1) -> AMP + Hexadecenoyl-CoA (n-C16:1CoA) + Diphosphate | cytosol | - | KYQ_RS08145 or KYQ_RS01385 | -
FACOAL180: Fatty acid  CoA ligase  octadecanoate | ATP + CoA + Octadecanoate (n-C18:0) -> AMP + Diphosphate + Stearoyl-CoA (n-C18:0CoA) | cytosol | 6.2.1.3 | KYQ_RS01385 | -
FACOAL181: Fatty acid  CoA ligase  octadecenoate | ATP + CoA + Octadecenoate (n-C18:1) -> AMP + Octadecenoyl-CoA (n-C18:1CoA) + Diphosphate | cytosol | - | KYQ_RS08145 or KYQ_RS01385 | -
FACOAL200: Fatty-acid--CoA ligase | ATP + CoA + Arachidic acid -> AMP + Diphosphate + Arachidyl coenzyme A | cytosol | - | KYQ_RS01385 | -
FACOAL80: Fatty-acid--CoA ligase (octanoate) | ATP + CoA + Octanoate (n-C8:0) -> AMP + Octanoyl-CoA (n-C8:0CoA) + Diphosphate | cytosol | 6.2.1.3 | KYQ_RS12130 or KYQ_RS01385 | -